FAD biosynthesis in Calyptomena viridis

Class: Cofactor biosynthesis. Proteins placed by automatic annotation (unreviewed entries).

Sub-pathway: FAD from FMN
Step 1 of 1: FAD synthase (EC 2.7.7.2). Genes: Flad1 (CALVIR_R13414, A0A851CK12)
  FMN + ATP + H(+) = FAD + diphosphate [RHEA:17237]
